Siroheme biosynthesis in Streptomyces bungoensis

Class: Porphyrin-containing compound metabolism. Proteins placed by automatic annotation (unreviewed entries).

Sub-pathway: sirohydrochlorin from precorrin-2
Step 1 of 1: precorrin-2 dehydrogenase (EC 1.3.1.76). Genes: AQJ66_14890 (A0A101T326)
  precorrin-2 + NAD(+) = sirohydrochlorin + NADH + 2 H(+) [RHEA:15613]
